Cell cycle organisation > mitosis and meiosis > chromosome segregation > kinetochore proteins > kinetochore assembly protein (CENP-C)
Amborella trichopoda, MapMan bin assignment (PLAZA 5.0)

Identifier: 13.3.2.3.1
Parent bin: Cell cycle organisation > mitosis and meiosis > chromosome segregation > kinetochore proteins

Genes assigned to this bin (1):
- ATR0037G028
